Organism: Pyrolobus fumarii 1A. Proteins placed by automatic annotation (unreviewed entries).

Sub-pathway: GMP from XMP (L-Gln route)
Step 1 of 1: GMP synthase (glutamine-hydrolyzing) (EC 6.3.5.2). Genes: guaAA (Pyrfu_1752, G0ECN6), Pyrfu_1753 (G0ECN7)
  XMP + L-glutamine + ATP + H2O = GMP + L-glutamate + AMP + diphosphate + 2 H(+) [RHEA:11680]

Pathway: GMP biosynthesis (purine metabolism) in Pyrolobus fumarii 1A.
